Tricarboxylic acid cycle in Candidatus Entotheonella gemina

Class: Carbohydrate metabolism. Proteins placed by automatic annotation (unreviewed entries).

Sub-pathway: isocitrate from oxaloacetate
Step 2 of 2: aconitate hydratase (EC 4.2.1.3). Genes: ETSY2_39500 (W4LQQ0)
  citrate = D-threo-isocitrate [RHEA:10336]

Sub-pathway: succinate from succinyl-CoA (ligase route)
Step 1 of 1: succinate--CoA ligase (ADP-forming) (EC 6.2.1.5); succinate--CoA ligase (GDP-forming) (EC 6.2.1.4). Genes: sucD (ETSY2_06435, W4MDK0), sucC (ETSY2_06440, W4MEB8)
  succinate + ATP + CoA = succinyl-CoA + ADP + phosphate [RHEA:17661]
  GTP + succinate + CoA = succinyl-CoA + GDP + phosphate [RHEA:22120]

Not placed at a step:
Other members. Genes: ETSY2_47325 (W4LDD6), ETSY2_27205 (W4M4Z4)
